Dimethylallyl diphosphate biosynthesis in Myripristis murdjan

Class: Isoprenoid biosynthesis. Proteins placed by automatic annotation (unreviewed entries).

Sub-pathway: dimethylallyl diphosphate from isopentenyl diphosphate
Step 1 of 1: isopentenyl-diphosphate Delta-isomerase (EC 5.3.3.2). Genes: idi1 (A0A668ASF1)
  isopentenyl diphosphate = dimethylallyl diphosphate [RHEA:23284]
